Nicotinate and nicotinamide metabolism - Jatrophihabitans telluris
KEGG pathway jtl00760
Organism: Jatrophihabitans telluris (Prokaryotes > Bacteria > Actinomycetota > Jatrophihabitans)
The steps and any description are KEGG's general ones. This genome's genes are matched to them by orthology.
Only part of this genome's gene assignments is listed here.
Class: Metabolism > Metabolism of cofactors and vitamins

## NAD biosynthesis, aspartate => quinolinate => NAD (module M00115, partly present)
1) L-Aspartate => Iminoaspartate. Reaction R00481 or R07410 or R07407.
2) Iminoaspartate => Quinolinate. Quinolinate + 2 H2O + Orthophosphate <=> Iminoaspartate + Glycerone phosphate (R04292, EC 2.5.1.72). Catalysed by quinolinate synthase: nadA (M6D93_13245).
3) Quinolinate => Nicotinate D-ribonucleotide. Nicotinate D-ribonucleotide + Diphosphate + CO2 <=> Quinolinate + 5-Phospho-alpha-D-ribose 1-diphosphate (R03348, EC 2.4.2.19). Catalysed by nicotinate-nucleotide pyrophosphorylase (carboxylating): nadC (M6D93_02740).
4) Nicotinate D-ribonucleotide <=> Deamino-NAD+. ATP + Nicotinate D-ribonucleotide <=> Diphosphate + Deamino-NAD+ (R03005, EC 2.7.7.18). Catalysed by nicotinate-nucleotide adenylyltransferase: nadD (M6D93_06710).
5) Deamino-NAD+ => NAD+. Reaction R00189 or R00257.

## Further reactions
* Succinate semialdehyde => Succinate. Succinate semialdehyde + NAD+ + H2O <=> Succinate + NADH + H+ (R00713, EC 1.2.1.16). Catalysed by succinate-semialdehyde dehydrogenase / glutarate-semialdehyde dehydrogenase: M6D93_00320.
* Succinate semialdehyde => Succinate. Succinate semialdehyde + NADP+ + H2O <=> Succinate + NADPH + H+ (R00714, EC 1.2.1.16, 1.2.1.79). Catalysed by succinate-semialdehyde dehydrogenase / glutarate-semialdehyde dehydrogenase: M6D93_00320.
* Nicotinate D-ribonucleotide => Nicotinate D-ribonucleoside. Nicotinate D-ribonucleotide + H2O <=> Nicotinate D-ribonucleoside + Orthophosphate (R03346, EC 3.1.3.5). Catalysed by 5'-nucleotidase: M6D93_13600.
* Nicotinate D-ribonucleoside <=> Nicotinate. Nicotinate D-ribonucleoside + Orthophosphate <=> Nicotinate + alpha-D-Ribose 1-phosphate + H+ (R02295, EC 2.4.2.1). Catalysed by purine-nucleoside phosphorylase: M6D93_16040.
* Deamino-NAD+ => Nicotinate D-ribonucleotide. Deamino-NAD+ + H2O <=> AMP + Nicotinate D-ribonucleotide (R03004, EC 3.6.1.22). Catalysed by NAD+ diphosphatase: nudC (M6D93_06905).
* NAD+ => Nicotinamide D-ribonucleotide. NAD+ + H2O <=> AMP + Nicotinamide D-ribonucleotide (R00103, EC 3.6.1.22). Catalysed by NAD+ diphosphatase: nudC.
* Nicotinamide D-ribonucleotide <=> NAD+. ATP + Nicotinamide D-ribonucleotide <=> Diphosphate + NAD+ (R00137, EC 2.7.7.18). Catalysed by nicotinate-nucleotide adenylyltransferase: nadD.
* NAD+ <=> NADP+. NADPH + NAD+ + H+ <=> NADP+ + NADH + H+ (R13176, EC 7.1.1.1). Catalysed by proton-translocating NAD(P)+ transhydrogenase subunit beta: M6D93_08670.
* Nicotinamide D-ribonucleotide => Nicotinamide-beta-riboside. Nicotinamide D-ribonucleotide + H2O <=> Nicotinamide-beta-riboside + Orthophosphate (R02323, EC 3.1.3.5). Catalysed by 5'-nucleotidase: M6D93_13600.
* Nicotinamide-beta-riboside <=> Nicotinamide. Nicotinamide-beta-riboside + Orthophosphate <=> Nicotinamide + alpha-D-Ribose 1-phosphate (R02294, EC 2.4.2.1). Catalysed by purine-nucleoside phosphorylase: M6D93_16040.
